Carbohydrate metabolism > nucleotide sugar biosynthesis > UDP-N-acetylglucosamine biosynthesis > de novo biosynthesis > N-acetylglucosamine-phosphate mutase
Micromonas commoda, MapMan bin assignment (PLAZA 5.0)

Identifier: 3.13.9.1.3
Parent bin: Carbohydrate metabolism > nucleotide sugar biosynthesis > UDP-N-acetylglucosamine biosynthesis > de novo biosynthesis

Genes assigned to this bin (1):
- MCO08G085
